Organism: Mus musculus
Source: Rat Genome Database disease ontology annotations
Evidence codes: ISO sequence orthology

Genes annotated directly (2):
- Ang (angiogenin, ribonuclease, RNase A family, 5): ISO PMID:12705339
- Kiss1 (KiSS-1 metastasis-suppressor): ISO PMID:16757546

Further genes annotated to more specific terms (16):
Cga, Eftud2, Fgf8, Gpc3, Igf2, Insr, Khdc3, Mei1, Mlh1, Mmp2, Msh2, Pdgfb, Pdgfrb, Pou5f1, Timp3, Top6bl

Disease: trophoblastic neoplasm
A germ cell and embryonal cancer that derives from trophoblastic tissue.
Identifier: DOID:4085
Synonyms: Trophoblast Cancer; trophoblast cancers; Trophoblastic Cancer; Trophoblastic Cancers; trophoblastic neoplasms; Trophoblastic Tumor
Parent terms: is a germ cell and embryonal cancer; is a Germ Cell and Embryonal Neoplasms; is a Neoplastic Pregnancy Complications
Child terms with annotated genes: gestational trophoblastic neoplasm (10); choriocarcinoma (7)
